MapMan bin: RNA processing > RNA modification
Species: Brassica rapa
Database: MapMan bin assignment (PLAZA 5.0)
Identifier: 16.5
Parent bin: RNA processing
Child terms with annotated genes: RNA processing > RNA modification > adenosine deamination (7); RNA processing > RNA modification > histidine-tRNA maturation (2); RNA processing > RNA modification > tRNA-derived fragment biogenesis (8); RNA processing > RNA modification > N6-threonylcarbamoylation (13); RNA processing > RNA modification > pseudouridylation (16); RNA processing > RNA modification > dihydrouridylation (6); RNA processing > RNA modification > thiolation (9); RNA processing > RNA modification > methylthiolation (1); RNA processing > RNA modification > tRNA methylation (33); RNA processing > RNA modification > mRNA methylation (31); RNA processing > RNA modification > acetylation (4)

RNA processing > RNA modification > adenosine deamination (7):
BraA05t20080Z, BraA05t21564Z, BraA07t30715Z, BraA08t32523Z, BraA08t32534Z, BraA09t38506Z, BraA10t42305Z

RNA processing > RNA modification > histidine-tRNA maturation (2):
- BraA03t11042Z
- BraA05t20324Z

RNA processing > RNA modification > tRNA-derived fragment biogenesis (8):
BraA09t41599Z, BraA07t29085Z, BraA09t41600Z, BraA04t16609Z, BraA09t41598Z, BraA02t08345Z, BraA06t27220Z, BraA08t35125Z

RNA processing > RNA modification > N6-threonylcarbamoylation (13):
BraA01t01340Z, BraA01t02414Z, BraA03t10832Z, BraA03t10833Z, BraA03t10836Z, BraA03t10838Z, BraA03t10841Z, BraA03t15367Z, BraA05t19495Z, BraA06t26586Z, BraA08t33984Z, BraA10t43137Z, BraA10t43855Z

RNA processing > RNA modification > pseudouridylation (16):
- BraA02t06310Z
- BraA03t10919Z
- BraA03t12559Z
- BraA03t12678Z
- BraA03t13977Z
- BraA03t15723Z
- BraA05t21856Z
- BraA06t23859Z
- BraA06t24749Z
- BraA06t24751Z
- BraA07t29307Z
- BraA07t31686Z
- BraA07t31697Z
- BraA07t31916Z
- BraA08t32967Z
- BraA10t44473Z

RNA processing > RNA modification > dihydrouridylation (6):
- BraA01t00017Z
- BraA06t24896Z
- BraA06t26858Z
- BraA07t29400Z
- BraA07t31319Z
- BraA09t36596Z

RNA processing > RNA modification > thiolation (9):
- BraA01t00193Z
- BraA02t06050Z
- BraA03t11736Z
- BraA05t19423Z
- BraA06t24401Z
- BraA07t30367Z
- BraA07t31703Z
- BraA07t31943Z
- BraA10t43335Z

RNA processing > RNA modification > methylthiolation (1):
- BraA07t31389Z

RNA processing > RNA modification > tRNA methylation (33):
BraA01t00090Z BraA01t00910Z BraA01t01801Z BraA02t08465Z BraA03t10061Z BraA03t11740Z BraA03t12325Z BraA04t17321Z BraA04t17606Z BraA04t18860Z BraA05t20051Z BraA05t21622Z BraA06t26486Z BraA06t26946Z BraA06t27120Z BraA06t27358Z BraA07t29204Z BraA07t29607Z BraA07t31861Z BraA08t32817Z BraA08t35646Z BraA09t35800Z BraA09t37921Z BraA09t39727Z BraA09t40362Z
BraA09t41152Z BraA09t42171Z BraA10t42449Z BraA10t44389Z BraA10t44467Z BraA10t45399Z BraSC141t45620Z BraSC56t46387Z

RNA processing > RNA modification > mRNA methylation (31):
BraA07t30365Z BraA03t12600Z BraA08t34549Z BraA09t38412Z BraA06t23612Z BraA05t23081Z BraA10t45393Z BraA03t10549Z BraA09t38171Z BraA09t40179Z BraA07t28094Z BraA07t31946Z BraA03t12974Z BraA07t30897Z BraA05t22449Z BraA02t07274Z BraA02t07391Z BraA06t23861Z BraA01t04081Z BraA01t04548Z BraA05t19001Z BraA09t35875Z BraA06t23672Z BraA01t04053Z BraA02t05861Z
BraA09t38457Z BraA05t22414Z BraA07t29885Z BraA01t00251Z BraA09t37691Z BraA08t32346Z

RNA processing > RNA modification > acetylation (4):
- BraA03t09898Z
- BraA08t35308Z
- BraA09t40524Z
- BraA10t44605Z
